Amino sugar and nucleotide sugar metabolism - Phnomibacter ginsenosidimutans
KEGG pathway fls00520
Organism: Phnomibacter ginsenosidimutans (Prokaryotes > Bacteria > Bacteroidota > Phnomibacter)
Genes are placed on KEGG's reference pathway by orthology. The organism may not use every step.
Only part of this genome's gene assignments is listed here.
Class: Metabolism > Glycan biosynthesis and metabolism

## UDP-Gal biosynthesis, Gal => UDP-Gal (module M00554, complete in this genome)
1) alpha-D-Galactose => alpha-D-Galactose 1-phosphate. ATP + alpha-D-Galactose <=> ADP + alpha-D-Galactose 1-phosphate (R01092, EC 2.7.1.6). Catalysed by galactokinase: galK (GLV81_12620).
2) alpha-D-Galactose 1-phosphate <=> UDP-alpha-D-galactose. UDP-glucose + alpha-D-Galactose 1-phosphate <=> D-Glucose 1-phosphate + UDP-alpha-D-galactose (R00955, EC 2.7.7.12). Catalysed by UDPglucose--hexose-1-phosphate uridylyltransferase: GLV81_05080.

## UDP-GlcA/GalA biosynthesis, UDP-Glc => UDP-GlcA => UDP-GalA (module M00999, complete in this genome)
1) UDP-glucose => UDP-glucuronate. UDP-glucose + H2O + 2 NAD+ <=> UDP-glucuronate + 2 NADH + 2 H+ (R00286, EC 1.1.1.22). Catalysed by UDPglucose 6-dehydrogenase: GLV81_09280.
2) UDP-glucuronate <=> UDP-D-galacturonate (R01385, EC 5.1.3.6). Catalysed by UDP-glucuronate 4-epimerase: GLV81_01975.

## UDP-MurNAc biosynthesis, Fru-6P => UDP-MurNAc (module M00995, partly present)
1) D-Fructose 6-phosphate => D-Glucosamine 6-phosphate. L-Glutamine + D-Fructose 6-phosphate <=> L-Glutamate + D-Glucosamine 6-phosphate (R00768, EC 2.6.1.16). Catalysed by glutamine---fructose-6-phosphate transaminase (isomerizing): glmS (GLV81_09355).
2) D-Glucosamine 6-phosphate <=> alpha-D-Glucosamine 1-phosphate. Reaction R02060.
3) alpha-D-Glucosamine 1-phosphate => N-Acetyl-alpha-D-glucosamine 1-phosphate. Reaction R05332.
4) N-Acetyl-alpha-D-glucosamine 1-phosphate => UDP-N-acetyl-alpha-D-glucosamine. Reaction R00416.
5) UDP-N-acetyl-alpha-D-glucosamine => UDP-N-acetyl-3-(1-carboxyvinyl)-D-glucosamine. Phosphoenolpyruvate + UDP-N-acetyl-alpha-D-glucosamine <=> UDP-N-acetyl-3-(1-carboxyvinyl)-D-glucosamine + Orthophosphate (R00660, EC 2.5.1.7). Catalysed by UDP-N-acetylglucosamine 1-carboxyvinyltransferase: murA (GLV81_17245).
6) UDP-N-acetyl-3-(1-carboxyvinyl)-D-glucosamine => UDP-N-acetylmuramate. UDP-N-acetylmuramate + NAD+ <=> UDP-N-acetyl-3-(1-carboxyvinyl)-D-glucosamine + NADH + H+ (R03191, EC 1.3.1.98). Catalysed by UDP-N-acetylmuramate dehydrogenase: murB (GLV81_11305). Alternatively: UDP-N-acetylmuramate + NADP+ <=> UDP-N-acetyl-3-(1-carboxyvinyl)-D-glucosamine + NADPH + H+ (R03192, EC 1.3.1.98). Catalysed by UDP-N-acetylmuramate dehydrogenase: murB.

## UDP-MurNAc biosynthesis, anhMurNAc => UDP-MurNAc (module M00996, partly present)
1) 1,6-Anhydro-N-acetyl-beta-muramate => N-Acetylmuramic acid 6-phosphate. ATP + 1,6-Anhydro-N-acetyl-beta-muramate + H2O <=> ADP + N-Acetylmuramic acid 6-phosphate (R12755, EC 2.7.1.170). Catalysed by anhydro-N-acetylmuramic acid kinase: GLV81_13940.
2) N-Acetylmuramic acid 6-phosphate => N-Acetylmuramate. Reaction R11785.
3) N-Acetylmuramate => N-Acetylmuramic acid alpha-1-phosphate. Reaction R11024.
4) N-Acetylmuramic acid alpha-1-phosphate => UDP-N-acetylmuramate. N-Acetylmuramic acid alpha-1-phosphate + UTP <=> UDP-N-acetylmuramate + Diphosphate (R11025, EC 2.7.7.99). Catalysed by N-acetyl-alpha-D-muramate 1-phosphate uridylyltransferase: GLV81_13555.

## GDP-Man biosynthesis, Fru-6P => GDP-Man (module M01000, partly present)
1) D-Fructose 6-phosphate <=> D-Mannose 6-phosphate. D-Mannose 6-phosphate <=> D-Fructose 6-phosphate (R00772, EC 5.3.1.8). Catalysed by mannose-6-phosphate isomerase: GLV81_12610.
2) D-Mannose 6-phosphate <=> D-Mannose 1-phosphate (R01818, EC 5.4.2.8). Catalysed by phosphomannomutase: glmM (GLV81_11665).
3) D-Mannose 1-phosphate <=> GDP-mannose. Reaction R00885.

## Further reactions
  alpha-D-Glucose 6-phosphate <=> D-Glucose 1-phosphate. D-Glucose 1-phosphate <=> alpha-D-Glucose 6-phosphate (R00959, EC 5.4.2.2). Catalysed by phosphoglucomutase: GLV81_12405.
  UDP-glucose <=> UDP-alpha-D-galactose (R00291, EC 5.1.3.2). Catalysed by UDP-glucose 4-epimerase: galE (GLV81_02745), GLV81_07690, GLV81_12390.
  D-Glucosamine 6-phosphate => D-Fructose 6-phosphate. D-Glucosamine 6-phosphate + H2O <=> D-Fructose 6-phosphate + Ammonia (R00765, EC 3.5.99.6). Catalysed by glucosamine-6-phosphate deaminase: GLV81_04280, nagB (GLV81_07495).
  UDP-N-acetyl-alpha-D-glucosamine <=> UDP-N-acetyl-D-mannosamine (R00420, EC 5.1.3.14). Catalysed by UDP-N-acetylglucosamine 2-epimerase (non-hydrolysing): GLV81_05560.
  Chitin => N-Acetyl-D-glucosamine. Chitin + H2O <=> N-Acetyl-D-glucosamine + Chitin (R01206, EC 3.2.1.14). Catalysed by chitinase: GLV81_15125.
  N-Acetyl-D-glucosamine <=> N-Acetyl-D-mannosamine (R01207, EC 5.1.3.8). Catalysed by N-acylglucosamine 2-epimerase: GLV81_17595.
  N-Acetyl-D-glucosamine 6-phosphate => D-Glucosamine 6-phosphate. N-Acetyl-D-glucosamine 6-phosphate + H2O <=> D-Glucosamine 6-phosphate + Acetate (R02059, EC 3.5.1.25). Catalysed by N-acetylglucosamine-6-phosphate deacetylase: nagA (GLV81_04275), nagA (GLV81_18985).
  Chitin => Chitobiose. Chitin + H2O <=> Chitobiose + Chitin (R02334, EC 3.2.1.14). Catalysed by chitinase: GLV81_15125.
  Chitobiose => N-Acetyl-D-glucosamine. Chitobiose + H2O <=> 2 N-Acetyl-D-glucosamine (R00022, EC 3.2.1.52). Catalysed by beta-N-acetylhexosaminidase: GLV81_01300; hexosaminidase: GLV81_06035, GLV81_17580.
  N-Acetylmuramic acid 6-phosphate <=> N-Acetyl-D-glucosamine 6-phosphate. (R)-Lactate + N-Acetyl-D-glucosamine 6-phosphate <=> N-Acetylmuramic acid 6-phosphate + H2O (R08555, EC 4.2.1.126). Catalysed by N-acetylmuramic acid 6-phosphate etherase: murQ (GLV81_06925).
  alpha-D-Glucose 6-phosphate <=> beta-D-Fructose 6-phosphate (R02740, EC 5.3.1.9). Catalysed by glucose-6-phosphate isomerase: GLV81_06560.
  alpha-D-Glucose 6-phosphate <=> D-Fructose 6-phosphate (R13199, EC 5.3.1.9). Catalysed by glucose-6-phosphate isomerase: GLV81_06560.
  D-Glucose 1-phosphate <=> ADP-glucose. ATP + D-Glucose 1-phosphate <=> Diphosphate + ADP-glucose (R00948, EC 2.7.7.27). Catalysed by glucose-1-phosphate adenylyltransferase: GLV81_06665.
  D-Glucose 1-phosphate => dTDP-glucose. dTTP + D-Glucose 1-phosphate <=> Diphosphate + dTDP-glucose (R02328, EC 2.7.7.24). Catalysed by glucose-1-phosphate thymidylyltransferase: rfbA (GLV81_01880), GLV81_15040.
  Arabinan => L-Arabinose. Arabinan + H2O <=> Arabinan + L-Arabinose (R01762, EC 3.2.1.55). Catalysed by alpha-L-arabinofuranosidase: GLV81_05115, GLV81_05120.
  D-Fructose => D-Fructose 6-phosphate. ATP + D-Fructose <=> ADP + D-Fructose 6-phosphate (R00760, EC 2.7.1.4). Catalysed by fructokinase: GLV81_01060.

## Modules complete in this genome
  UDP-Gal biosynthesis, Gal => UDP-Gal (M00554)
  UDP-GlcA/GalA biosynthesis, UDP-Glc => UDP-GlcA => UDP-GalA (M00999)
